Organism: Aquiluna borgnonia. Proteins placed by automatic annotation (unreviewed entries).

Sub-pathway: thiamine diphosphate from thiamine phosphate
Step 1 of 1: thiamine-phosphate kinase (EC 2.7.4.16). Genes: thiL (HRU87_05070, A0A7D4Q4E4)
  thiamine phosphate + ATP = thiamine diphosphate + ADP [RHEA:15913]

Pathway: thiamine diphosphate biosynthesis (cofactor biosynthesis) in Aquiluna borgnonia.
